Organism: Helicobacter typhlonius. Proteins placed by automatic annotation (unreviewed entries).

Sub-pathway: chorismate from D-erythrose 4-phosphate and phosphoenolpyruvate
Step 2 of 7: 3-dehydroquinate synthase (EC 4.2.3.4). Genes: aroB (LS75_007075, A0A0S4PZN7)
  7-phospho-2-dehydro-3-deoxy-D-arabino-heptonate = 3-dehydroquinate + phosphate [RHEA:21968]
Step 3 of 7: 3-dehydroquinate dehydratase (EC 4.2.1.10). Genes: aroQ (LS75_006295, A0A099UAY7)
  3-dehydroquinate = 3-dehydroshikimate + H2O [RHEA:21096]
Step 4 of 7: shikimate dehydrogenase (NADP(+)) (EC 1.1.1.25). Genes: aroE (LS75_007610, A0A0S4PUI1)
  shikimate + NADP(+) = 3-dehydroshikimate + NADPH + H(+) [RHEA:17737]
Step 5 of 7: shikimate kinase (EC 2.7.1.71). Genes: aroK (LS75_002510, A0A4U8S0J5)
  shikimate + ATP = 3-phosphoshikimate + ADP + H(+) [RHEA:13121]
Step 6 of 7: 3-phosphoshikimate 1-carboxyvinyltransferase (EC 2.5.1.19). Genes: aroA (LS75_004760, A0A099UE70)
  3-phosphoshikimate + phosphoenolpyruvate = 5-O-(1-carboxyvinyl)-3-phosphoshikimate + phosphate [RHEA:21256]
Step 7 of 7: chorismate synthase (EC 4.2.3.5). Genes: aroC (LS75_003265, A0A099UEC6)
  5-O-(1-carboxyvinyl)-3-phosphoshikimate = chorismate + phosphate [RHEA:21020]

Pathway: chorismate biosynthesis (metabolic intermediate biosynthesis) in Helicobacter typhlonius.
